# Glycerophospholipid metabolism - Ferruginibacter lapsinanis
KEGG pathway flp00564
Organism: Ferruginibacter lapsinanis (Prokaryotes > Bacteria > Bacteroidota > Ferruginibacter)
Derived from the reference map by orthology, which does not show that the pathway is active here.
Only part of this genome's gene assignments is listed here.
Class: Metabolism > Lipid metabolism

[Phosphatidylethanolamine (PE) biosynthesis, PA => PS => PE (module M00093, complete in this genome)]
1. Phosphatidate => CDP-diacylglycerol. CTP + Phosphatidate <=> Diphosphate + CDP-diacylglycerol (R01799, EC 2.7.7.41). Catalysed by phosphatidate cytidylyltransferase: LK994_05960.
2. CDP-diacylglycerol => Phosphatidylserine. CDP-diacylglycerol + L-Serine <=> CMP + Phosphatidylserine (R01800, EC 2.7.8.8). Catalysed by CDP-diacylglycerol---serine O-phosphatidyltransferase: LK994_08075.
3. Phosphatidylserine => Phosphatidylethanolamine. Phosphatidylserine <=> Phosphatidylethanolamine + CO2 (R02055, EC 4.1.1.65). Catalysed by phosphatidylserine decarboxylase: LK994_05965.

[Further reactions]
sn-Glycerol 3-phosphate <=> Glycerone phosphate. sn-Glycerol 3-phosphate + NAD+ <=> Glycerone phosphate + NADH + H+ (R00842, EC 1.1.1.94). Catalysed by glycerol-3-phosphate dehydrogenase (NAD(P)+): LK994_06640.
1-Acyl-sn-glycerol 3-phosphate => Phosphatidate. Phosphatidate + CoA <=> 1-Acyl-sn-glycerol 3-phosphate + Acyl-CoA (R02241, EC 2.3.1.51). Catalysed by 1-acyl-sn-glycerol-3-phosphate acyltransferase: LK994_00115, LK994_09735.
sn-Glycerol 3-phosphate <=> Glycerone phosphate. sn-Glycerol 3-phosphate + NADP+ <=> Glycerone phosphate + NADPH + H+ (R00844, EC 1.1.1.94). Catalysed by glycerol-3-phosphate dehydrogenase (NAD(P)+): LK994_06640.
sn-Glycerol 3-phosphate => 1-Acyl-sn-glycerol 3-phosphate. Acyl phosphate + sn-Glycerol 3-phosphate <=> 1-Acyl-sn-glycerol 3-phosphate + Orthophosphate (R12241, EC 2.3.1.275). Catalysed by acyl phosphate:glycerol-3-phosphate acyltransferase: plsY (LK994_10845).

[Modules complete in this genome]
Phosphatidylethanolamine (PE) biosynthesis, PA => PS => PE (M00093)
